Organism: Avicennia marina
Source: MapMan bin assignment (PLAZA 5.0)

Genes assigned to this bin (3):
- MSTRG.1567
- MSTRG.22469
- MSTRG.25483

MapMan bin: Protein biosynthesis > ribosome biogenesis > large ribosomal subunit (LSU) > LSU proteome > component RPL6
Identifier: 17.1.2.1.4
Parent bin: Protein biosynthesis > ribosome biogenesis > large ribosomal subunit (LSU) > LSU proteome
